Lipid metabolism > fatty acid biosynthesis > plastidial fatty acid synthase (ptFAS) system > ketoacyl-ACP synthase (ptKAS) activities
Citrus clementina, MapMan bin assignment (PLAZA 5.0)

Identifier: 5.1.4.2
Parent bin: Lipid metabolism > fatty acid biosynthesis > plastidial fatty acid synthase (ptFAS) system
Child terms with annotated genes: Lipid metabolism > fatty acid biosynthesis > plastidial fatty acid synthase (ptFAS) system > ketoacyl-ACP synthase (ptKAS) activities > ketoacyl-ACP synthase I (2); Lipid metabolism > fatty acid biosynthesis > plastidial fatty acid synthase (ptFAS) system > ketoacyl-ACP synthase (ptKAS) activities > ketoacyl-ACP synthase II (5); Lipid metabolism > fatty acid biosynthesis > plastidial fatty acid synthase (ptFAS) system > ketoacyl-ACP synthase (ptKAS) activities > ketoacyl-ACP synthase III (1)

Lipid metabolism > fatty acid biosynthesis > plastidial fatty acid synthase (ptFAS) system > ketoacyl-ACP synthase (ptKAS) activities > ketoacyl-ACP synthase I (2):
- LOC18046066 (3-oxoacyl-[acyl-carrier-protein] synthase I, chloroplastic)
- LOC18053281 (3-oxoacyl-[acyl-carrier-protein] synthase I, chloroplastic)

Lipid metabolism > fatty acid biosynthesis > plastidial fatty acid synthase (ptFAS) system > ketoacyl-ACP synthase (ptKAS) activities > ketoacyl-ACP synthase II (5):
- LOC18055381 (3-oxoacyl-[acyl-carrier-protein] synthase II, chloroplastic)
- Ciclev10027240m.g
- LOC18036669 (3-oxoacyl-[acyl-carrier-protein] synthase II, chloroplastic)
- Ciclev10025676m.g
- LOC18036742 (3-oxoacyl-[acyl-carrier-protein] synthase II, chloroplastic)

Lipid metabolism > fatty acid biosynthesis > plastidial fatty acid synthase (ptFAS) system > ketoacyl-ACP synthase (ptKAS) activities > ketoacyl-ACP synthase III (1):
- LOC18049893 (3-oxoacyl-[acyl-carrier-protein] synthase III, chloroplastic)
